Aromatic Compounds Degradation, Nicotinic acid pathway in Pseudophaeobacter leonis 306
Subsystem of EMBL GEMs Pseudophaeobacter leonis 306, a genome-scale metabolic model of Pseudophaeobacter leonis 306. It holds 5 reactions.
The model file names no subsystems; reactions are grouped by the subsystem or pathway that their identifiers have in BiGG, VMH, KEGG or MetaCyc, so a group may be only a fragment of its pathway.

1. Maleate cis trans isomerase (MALEI), EC 5.2.1.1
   Maleate ⇌ Fumarate  (cytosol)

2. Nicotinic acid 6 Hydroxylase (NACHY)
   Nicotinate + 0.5 O2 → 6-Hydroxynicotinate  (cytosol)

3. 6 hydroxynicotinic acid monooxygenase (6HNACMO), EC 1.14.13.114
   2 H+ + Nicotinamide adenine dinucleotide - reduced + O2 + 6-Hydroxynicotinate → CO2 + H2O + Nicotinamide adenine dinucleotide + 2,5-Dihydroxypyridine  (cytosol)

4. 2 5 dihydroxypyridine dioxygenase (PYRDOX), EC 1.13.11.9
   O2 + 2,5-Dihydroxypyridine → H+ + N-Formyl maleamic acid  (cytosol)

5. N Formyl maleate deformylase (NFMLDF), EC 3.5.1.106
   H2O + N-Formyl maleamic acid → Formate + H+ + Maleamate  (cytosol)